Porphyrin and chlorophyll metabolism in unclassified Clostridiales 6 (metagenomic species pangenome msp_1078)
Subsystem of Gut microbiome atlas model msp_1078, a genome-scale metabolic model of unclassified Clostridiales 6 (metagenomic species pangenome msp_1078). It holds 9 reactions.
The model file names no subsystems; reactions are grouped by the subsystem or pathway that their identifiers have in BiGG, VMH, KEGG or MetaCyc, so a group may be only a fragment of its pathway.

1. 5-Aminolevulinate hydro-lyase(adding 5-aminolevulinate and (rxn00029), EC 4.2.1.24
   2 5-Aminolevulinate -> 2 H2O + H+ + Porphobilinogen  (cytosol)

2. Porphobilinogen ammonia-lyase (polymerizing) (rxn00060), EC 2.5.1.61, 4.3.1.8
   H2O + 4 Porphobilinogen -> 4 NH3 + Hydroxymethylbilane  (cytosol)

3. Hydroxymethylbilane hydro-lyase(cyclizing) (rxn02264), EC 4.2.1.75
   Hydroxymethylbilane <-> H2O + UroporphyrinogenIII  (cytosol)

4. Protoporphyrin ferro-lyase (rxn00224), EC 4.99.1.1
   Protoporphyrin + Fe2+ -> Heme + 2 H+  (cytosol)

5. (S)-4-Amino-5-oxopentanoate 4,5-aminomutase (rxn01629), EC 5.4.3.8
   5-Aminolevulinate <-> L-Glutamate1-semialdehyde  (cytosol)

6. L-glutamate-semialdehyde: NADP+ (rxn06591), EC 1.2.1.70
   NADPH + H+ + L-Glutamyl-tRNA-Glu <-> NADP + L-Glutamate1-semialdehyde + tRNA-Glu  (cytosol)

7. L-Glutamate:tRNA(Glu) ligase (AMP-forming) (rxn06937), EC 6.1.1.17, 6.1.1.24
   ATP + L-Glutamate + H+ + tRNA-Glu -> PPi + AMP + L-Glutamyl-tRNA-Glu  (cytosol)

8. sirohydrochlorin cobalt-lyase (rxn04045), EC 4.99.1.3
   Cobalt-precorrin 2 -> 2 H+ + Co2+ + Sirohydrochlorin  (cytosol)

9. cob(I)alamin adenosyltransferase (rxn08194), EC 2.5.1.17
   ATP + Cbl <-> Calomide + Triphosphate  (cytosol)